N-acetylmuramate degradation in Arachidicoccus rhizosphaerae

Class: Amino-sugar metabolism. Proteins placed by automatic annotation (unreviewed entries).

Member: N-acetylmuramic acid 6-phosphate etherase (EC 4.2.1.126). Genes: murQ (SAMN05192529_103153, A0A1H3WPU1)
  N-acetyl-D-muramate 6-phosphate + H2O = N-acetyl-D-glucosamine 6-phosphate + (R)-lactate [RHEA:26410]
